Cep72
Organism: Mus musculus (translated from human by orthology)
Identifier: Q9D3R3
Protein name: Centrosomal protein of 72 kDa

Regulation collected from pathway and interaction resources:
Egr1 (Early growth response protein 1) regulates transcription of Cep72 [JASPAR, PAZAR, DoRothEA confidence C; PMID 20690147]
Myc (Myc proto-oncogene protein) regulates transcription of Cep72 [ENCODE-proximal, HTRIdb; PMID 18414489]
Binding partners, no direction known: 9330159F19Rik [HPRD, SPIKE; PMID 16189514]; Atxn7 [InnateDB, Lit-BM-17; PMID 21078624]; Gm50318 [HINT, IntAct; PMID 33961781, 25416956]; Ighm [HPRD, SPIKE; PMID 16189514, 17145710]; Lnx1 [HPRD, HuRI, IntAct, SPIKE; PMID 16189514, 29892012, 31515488, 32296183, 17145710]; Mcm10 [HPRD, SPIKE; PMID 16189514]; Nme7 [HuRI, IntAct; PMID 25416956, 27107012, 31515488, 32296183]; Pcm1 [HINT, HPRD, IntAct, Lit-BM-17, Wang; PMID 26297806, 26638075, 16189514, 19447967, 31515488, 23443559]; Spata2 [HPRD, SPIKE; PMID 16189514, 17145710]; Spata24 [HINT, IntAct; PMID 33961781, 25416956]; Stambpl1 [HuRI, IntAct; PMID 25416956, 32296183]; Zbtb16 [HPRD, SPIKE; PMID 16189514]